Glycerophospholipid metabolism in Companilactobacillus allii
Subsystem of Lactobacillus sp. WiKim39 strain WiKim39 (Tjmoutinho/Lactobacillus), a genome-scale metabolic model of Companilactobacillus allii. It holds 8 reactions and 8 genes.
The model file names no subsystems; reactions are grouped by the subsystem or pathway that their identifiers have in BiGG, VMH, KEGG or MetaCyc, so a group may be only a fragment of its pathway.

reaction | equation | compartment | EC | gene rule | PMID
rxn00758_c: sn-Glycero-3-phosphocholine glycerophosphohydrolase | H2O + Glycerophosphocholine -> H+ + Glycerol-3-phosphate + Choline | cytosol | 3.1.4.2, 3.1.4.46 | 1847728_._3_._peg_._10 or 1847728_._3_._peg_._1051 or 1847728_._3_._peg_._454 | -
rxn00616_c: sn-Glycerol-3-phosphate:(acceptor) 2-oxidoreductase | FAD + H+ + Glycerol-3-phosphate <-> Glycerone-phosphate + FADH2 | cytosol | 1.1.5.3, 1.1.99.5 | 1847728_._3_._peg_._208 | -
rxn05919_c: Acyl-CoA:glycerone-phosphate O-acyltransferase | Glycerone-phosphate + Acyl-CoA <-> CoA + Acylglycerone phosphate | cytosol | 2.3.1.42 | 1847728_._3_._peg_._1318 | -
rxn01073_c: sn-Glycero-3-phosphoethanolamine glycerophosphohydrolase | H2O + Glycerophosphoethanolamine <-> H+ + Glycerol-3-phosphate + Aminoethanol | cytosol | 3.1.4.2, 3.1.4.46 | 1847728_._3_._peg_._10 or 1847728_._3_._peg_._1051 or 1847728_._3_._peg_._454 | -
rxn00621_c: CTP:sn-glycerol-3-phosphate cytidylyltransferase | CTP + Glycerol-3-phosphate -> PPi + CDPglycerol | cytosol | 2.7.7.39 | - | -
rxn00539_c: ethanolamine ammonia-lyase (acetaldehyde-forming) | Aminoethanol <-> NH3 + Acetaldehyde | cytosol | 4.3.1.7 | 1847728_._3_._peg_._1199 | -
rxn00751_c: ATP:choline phosphotransferase | ATP + Choline <-> ADP + H+ + Phosphocholine | cytosol | 2.7.1.32 | 1847728_._3_._peg_._1957 | -
rxn01479_c: CTP:ethanolamine-phosphate cytidylyltransferase | CTP + Phosphoethanolamine <-> PPi + CDPethanolamine | cytosol | 2.7.7.14 | 1847728_._3_._peg_._1661 | -

Genes: 1847728_._3_._peg_._1199, 1847728_._3_._peg_._10, 1847728_._3_._peg_._1051, 1847728_._3_._peg_._454, 1847728_._3_._peg_._1661, 1847728_._3_._peg_._1957, 1847728_._3_._peg_._1318, 1847728_._3_._peg_._208